Predicted complex CAMK2G-CAPZA2-DAPK3-KCTD10 and others
Organism: Homo sapiens
Complex Portal accession: CPX-14932

Components:
PALM2AKAP2 (UniProt B1ALY0)
MYO1C (Unconventional myosin-Ic, UniProt O00159)
DAPK3 (Death-associated protein kinase 3, UniProt O43293)
MYL6B (Myosin light chain 6B, UniProt P14649)
CAPZA2 (F-actin-capping protein subunit alpha-2, UniProt P47755)
MYO1E (Unconventional myosin-Ie, UniProt Q12965)
CAMK2G (Calcium/calmodulin-dependent protein kinase type II subunit gamma, UniProt Q13555)
TNFAIP1 (BTB/POZ domain-containing adapter for CUL3-mediated RhoA degradation protein 2, UniProt Q13829)
MTFR1 (Mitochondrial fission regulator 1, UniProt Q15390)
KCTD10 (BTB/POZ domain-containing adapter for CUL3-mediated RhoA degradation protein 3, UniProt Q9H3F6)
MYO5C (Unconventional myosin-Vc, UniProt Q9NQX4)
MYO5B (Unconventional myosin-Vb, UniProt Q9ULV0)
MYO5A (Unconventional myosin-Va, UniProt Q9Y4I1)

hu.MAP: huMAP3_09348.1
Evidence: machine learning method evidence used in automatic assertion (ECO:0008004)